Pathway: Peroxisome - Devosia ginsengisoli
KEGG pathway dea04146
Organism: Devosia ginsengisoli (Prokaryotes > Bacteria > Alphaproteobacteria > Devosia)
The steps and any description are KEGG's general ones. This genome's genes are matched to them by orthology.
Class: Cellular Processes > Transport and catabolism

Peroxisomes are essential organelles that play a key role in redox signalling and lipid homeostasis. They contribute to many crucial metabolic processes such as fatty acid oxidation, biosynthesis of ether lipids and free radical detoxification. The biogenesis of peroxisomes starts with the early peroxins PEX3, PEX16 and PEX19 and proceeds via several steps. The import of membrane proteins into peroxisomes needs PEX19 for recognition, targeting and insertion via docking at PEX3. Matrix proteins in the cytosol are recognized by peroxisomal targeting signals (PTS) and transported to the docking complex at the peroxisomal membrane. Peroxisomes' deficiencies lead to severe and often fatal inherited peroxisomal disorders (PD). PDs are usually classified in two groups. The first group is disorders of peroxisome biogenesis which include Zellweger syndrome, and the second group is single peroxisomal enzyme deficiencies.

Genes:
- FPZ08_12390: long-chain fatty acid--CoA ligase [K01897; EC 6.2.1.3]
- FPZ08_08325: NADP-dependent isocitrate dehydrogenase [K00031; EC 1.1.1.42]
- FPZ08_05405: hydroxymethylglutaryl-CoA lyase [K01640; EC 4.1.3.4]
- FPZ08_01820: superoxide dismutase [K04564; EC 1.15.1.1]
- FPZ08_02510: superoxide dismutase [K04564; EC 1.15.1.1]
